Pathway: Folate biosynthesis - Terrabacter sp. C0L_2
KEGG pathway ted00790
Organism: Terrabacter sp. C0L_2 (Prokaryotes > Bacteria > Actinomycetota > Terrabacter)
Derived from the reference map by orthology, which does not show that the pathway is active here.
Class: Metabolism > Metabolism of cofactors and vitamins

[Tetrahydrofolate biosynthesis, GTP => THF (module M00126, partly present)]
Step 1: GTP => Formamidopyrimidine nucleoside triphosphate. GTP + H2O <=> Formamidopyrimidine nucleoside triphosphate (R00428, EC 3.5.4.16). Catalysed by GTP cyclohydrolase IA: folE (U5C87_08740), folE (U5C87_12630).
Step 2: Formamidopyrimidine nucleoside triphosphate => 2,5-Diaminopyrimidine nucleoside triphosphate. Formamidopyrimidine nucleoside triphosphate + H2O <=> 2,5-Diaminopyrimidine nucleoside triphosphate + Formate (R05046, EC 3.5.4.16). Catalysed by GTP cyclohydrolase IA: folE.
Step 3: 2,5-Diaminopyrimidine nucleoside triphosphate <=> 2,5-Diamino-6-(5'-triphosphoryl-3',4'-trihydroxy-2'-oxopentyl)-amino-4-oxopyrimidine (R05048, EC 3.5.4.16). Catalysed by GTP cyclohydrolase IA: folE.
Step 4: 2,5-Diamino-6-(5'-triphosphoryl-3',4'-trihydroxy-2'-oxopentyl)-amino-4-oxopyrimidine => 7,8-Dihydroneopterin 3'-triphosphate. 7,8-Dihydroneopterin 3'-triphosphate + H2O <=> 2,5-Diamino-6-(5'-triphosphoryl-3',4'-trihydroxy-2'-oxopentyl)-amino-4-oxopyrimidine (R04639, EC 3.5.4.16). Catalysed by GTP cyclohydrolase IA: folE.
Step 5: 7,8-Dihydroneopterin 3'-triphosphate => Dihydroneopterin phosphate. Reaction R04638. No gene is listed for this step.
Step 6: Dihydroneopterin phosphate => 7,8-Dihydroneopterin. Reaction R04621. No gene is listed for this step.
Alternative to steps 5-6: 7,8-Dihydroneopterin 3'-triphosphate => 7,8-Dihydroneopterin. 7,8-Dihydroneopterin 3'-triphosphate + 3 H2O <=> 7,8-Dihydroneopterin + 3 Orthophosphate (R04620, EC 3.1.3.1). Catalysed by alkaline phosphatase D: U5C87_03445, U5C87_08140.
Step 7: 7,8-Dihydroneopterin => 6-(Hydroxymethyl)-7,8-dihydropterin. 7,8-Dihydroneopterin <=> Glycolaldehyde + 6-(Hydroxymethyl)-7,8-dihydropterin (R03504, EC 4.1.2.25). Catalysed by dihydroneopterin aldolase / 2-amino-4-hydroxy-6-hydroxymethyldihydropteridine diphosphokinase: folK (U5C87_08750).
Step 8: 6-(Hydroxymethyl)-7,8-dihydropterin => 6-Hydroxymethyl-7,8-dihydropterin diphosphate. ATP + 6-(Hydroxymethyl)-7,8-dihydropterin <=> AMP + 6-Hydroxymethyl-7,8-dihydropterin diphosphate (R03503, EC 2.7.6.3). Catalysed by dihydroneopterin aldolase / 2-amino-4-hydroxy-6-hydroxymethyldihydropteridine diphosphokinase: folK.
Step 9: From the product of step 7: 6-(Hydroxymethyl)-7,8-dihydropterin => Dihydropteroate. 6-(Hydroxymethyl)-7,8-dihydropterin + 4-Aminobenzoate <=> Dihydropteroate + H2O (R03066, EC 2.5.1.15). Catalysed by dihydropteroate synthase: folP (U5C87_08745).
Step 10: From the product of step 8: 6-Hydroxymethyl-7,8-dihydropterin diphosphate => Dihydropteroate. 6-Hydroxymethyl-7,8-dihydropterin diphosphate + 4-Aminobenzoate <=> Diphosphate + Dihydropteroate (R03067, EC 2.5.1.15). Catalysed by dihydropteroate synthase: folP.
Step 11: Dihydropteroate => Dihydrofolate. ATP + Dihydropteroate + L-Glutamate <=> ADP + Orthophosphate + Dihydrofolate (R02237, EC 6.3.2.12, 6.3.2.17). Catalysed by dihydrofolate synthase / folylpolyglutamate synthase: U5C87_18565.
Step 12: Dihydrofolate <=> Tetrahydrofolate. Tetrahydrofolate + NAD+ <=> Dihydrofolate + NADH + H+ (R00936, EC 1.5.1.3). Catalysed by dihydrofolate reductase: U5C87_18420. Alternatively: Tetrahydrofolate + NADP+ <=> Dihydrofolate + NADPH + H+ (R00939, EC 1.5.1.3). Catalysed by dihydrofolate reductase: U5C87_18420.

[Molybdenum cofactor biosynthesis, GTP => molybdenum cofactor (module M00880, partly present)]
Step 1: GTP => (8S)-3',8-Cyclo-7,8-dihydroguanosine 5'-triphosphate. GTP + S-Adenosyl-L-methionine + Reduced acceptor <=> (8S)-3',8-Cyclo-7,8-dihydroguanosine 5'-triphosphate + 5'-Deoxyadenosine + L-Methionine + Acceptor (R09394, EC 4.1.99.22). Catalysed by GTP 3',8-cyclase: moaA (U5C87_14280).
Step 2: (8S)-3',8-Cyclo-7,8-dihydroguanosine 5'-triphosphate => Precursor Z. (8S)-3',8-Cyclo-7,8-dihydroguanosine 5'-triphosphate + H2O <=> Precursor Z + Diphosphate (R11372, EC 4.6.1.17). Catalysed by cyclic pyranopterin monophosphate synthase: moaC (U5C87_09725).
Step 3: Precursor Z => Molybdopterin. Precursor Z + 2 Thiocarboxy-[sulfur-carrier protein] <=> Molybdopterin + 2 Sulfur-carrier protein (R09395, EC 2.8.1.12). Catalysed by molybdopterin synthase catalytic subunit: U5C87_20465.
Step 4: Molybdopterin => Adenylated molybdopterin. Reaction R09726. No gene is listed for this step.
Step 5: Adenylated molybdopterin => Molybdoenzyme molybdenum cofactor. Adenylated molybdopterin + Molybdate <=> Molybdoenzyme molybdenum cofactor + AMP + H2O (R09735, EC 2.10.1.1). Catalysed by molybdopterin molybdotransferase: glp (U5C87_05730).

[Further reactions]
GTP => 2,5-Diamino-6-(5-phospho-D-ribosylamino)pyrimidin-4(3H)-one. GTP + 4 H2O <=> Formate + 2,5-Diamino-6-(5-phospho-D-ribosylamino)pyrimidin-4(3H)-one + 2 Orthophosphate (R00425, EC 3.5.4.25). Catalysed by GTP cyclohydrolase II: ribA (U5C87_00825); 3,4-dihydroxy 2-butanone 4-phosphate synthase / GTP cyclohydrolase II: ribB (U5C87_13595).
Dihydrofolate <=> Folate. Dihydrofolate + NAD+ <=> Folate + NADH + H+ (R02235, EC 1.5.1.3). Catalysed by dihydrofolate reductase: U5C87_18420.
Folate => Tetrahydrofolate. Tetrahydrofolate + 2 NAD+ <=> Folate + 2 NADH + 2 H+ (R00937, EC 1.5.1.3). Catalysed by dihydrofolate reductase: U5C87_18420.
Tetrahydrofolate <=> THF-L-glutamate. ATP + Tetrahydrofolate + L-Glutamate <=> ADP + Orthophosphate + THF-L-glutamate (R00942, EC 6.3.2.17). Catalysed by dihydrofolate synthase / folylpolyglutamate synthase: U5C87_18565.
Folate => Tetrahydrofolate. Tetrahydrofolate + 2 NADP+ <=> Folate + 2 NADPH + 2 H+ (R00940, EC 1.5.1.3). Catalysed by dihydrofolate reductase: U5C87_18420.
Dihydrofolate <=> Folate. Dihydrofolate + NADP+ <=> Folate + NADPH + H+ (R02236, EC 1.5.1.3). Catalysed by dihydrofolate reductase: U5C87_18420.
4a-Hydroxytetrahydrobiopterin => Dihydrobiopterin. 4a-Hydroxytetrahydrobiopterin <=> Dihydrobiopterin + H2O (R04734, EC 4.2.1.96). Catalysed by 4a-hydroxytetrahydrobiopterin dehydratase: U5C87_04205, U5C87_06690, U5C87_19285, U5C87_20935.
7,8-Dihydrobiopterin => Tetrahydrobiopterin. Tetrahydrobiopterin + NADP+ <=> 7,8-Dihydrobiopterin + NADPH + H+ (R11765, EC 1.5.1.3). Catalysed by dihydrofolate reductase: U5C87_18420.
Chorismate => 4-Amino-4-deoxychorismate. Chorismate + L-Glutamine <=> 4-Amino-4-deoxychorismate + L-Glutamate (R01716, EC 2.6.1.85). Catalysed by para-aminobenzoate synthetase component II: U5C87_04765; para-aminobenzoate synthetase component I: U5C87_15225.
THF-polyglutamate <=> THF-polyglutamate. ATP + THF-polyglutamate(n) + L-Glutamate <=> ADP + Orthophosphate + THF-polyglutamate(n+1) (R04241, EC 6.3.2.17). Catalysed by dihydrofolate synthase / folylpolyglutamate synthase: U5C87_18565.
